Organism: Saccharothrix violaceirubra. Proteins placed by automatic annotation (unreviewed entries).

Sub-pathway: D-glyceraldehyde 3-phosphate and beta-D-fructose 6-phosphate from D-ribose 5-phosphate and D-xylulose 5-phosphate (non-oxidative stage)
Step 2 of 3: transaldolase (EC 2.2.1.2). Genes: tal (F4559_002016, A0A7W7T161)
  D-sedoheptulose 7-phosphate + D-glyceraldehyde 3-phosphate = D-erythrose 4-phosphate + beta-D-fructose 6-phosphate [RHEA:17053]

Sub-pathway: D-ribulose 5-phosphate from D-glucose 6-phosphate (oxidative stage)
Step 1 of 3: glucose-6-phosphate dehydrogenase (NADP(+)) (EC 1.1.1.49); glucose-6-phosphate dehydrogenase [NAD(P)(+)] (EC 1.1.1.363). Genes: zwf (F4559_002014, A0A7W7WUU1)
  D-glucose 6-phosphate + NADP(+) = 6-phospho-D-glucono-1,5-lactone + NADPH + H(+) [RHEA:15841]
Step 2 of 3: 6-phosphogluconolactonase (EC 3.1.1.31). Genes: pgl (F4559_002012, A0A7W7WVL3)
  6-phospho-D-glucono-1,5-lactone + H2O = 6-phospho-D-gluconate + H(+) [RHEA:12556]
Step 3 of 3: phosphogluconate dehydrogenase (NADP(+)-dependent, decarboxylating) (EC 1.1.1.44). Genes: F4559_001546 (A0A7W7WUT4)
  6-phospho-D-gluconate + NADP(+) = D-ribulose 5-phosphate + CO2 + NADPH [RHEA:10116]

Pathway: pentose phosphate pathway (carbohydrate degradation) in Saccharothrix violaceirubra.
